Organism: Stieleria varia. Proteins placed by automatic annotation (unreviewed entries).

Sub-pathway: L-threonine from L-aspartate
Step 1 of 5: aspartate kinase (EC 2.7.2.4). Genes: lysC (Pla52n_57670, A0A5C6A318)
  L-aspartate + ATP = 4-phospho-L-aspartate + ADP [RHEA:23776]
Step 2 of 5: aspartate-semialdehyde dehydrogenase (EC 1.2.1.11). Genes: asd (Pla52n_24730, A0A5C6AZ77)
  L-aspartate 4-semialdehyde + phosphate + NADP(+) = 4-phospho-L-aspartate + NADPH + H(+) [RHEA:24284]
Step 3 of 5: homoserine dehydrogenase (EC 1.1.1.3). Genes: hom (Pla52n_68500, A0A5C5ZQK7)
  L-homoserine + NADP(+) = L-aspartate 4-semialdehyde + NADPH + H(+) [RHEA:15761]

Pathway: L-threonine biosynthesis (amino-acid biosynthesis) in Stieleria varia.
